Carbohydrate-active enzymes of one genome, by CAZy family (locus or protein name [GenBank protein]).
Glycoside Hydrolases (GH) in 40 proteins; GlycosylTransferases (GT) in 12 proteins; Polysaccharide Lyases (PL) in 1 proteins; Carbohydrate Esterases (CE) in 5 proteins; Carbohydrate-Binding Modules (CBM) in 8 proteins

GH1
  JTN15_14240 (AscB) [QRZ85940.1]
  JTN15_09250 [QRZ85042.1]
  JTN15_06070 [QRZ87359.1]
  JTN15_15440 [QRZ86167.1]
GH2
  JTN15_09735 [QRZ85134.1]
GH3
  JTN15_14200 (BglX) [QRZ85932.1]
  JTN15_12315 [QRZ85603.1]
  JTN15_07680 (NagZ) [QRZ87659.1]
GH4
  JTN15_00495 [QRZ86337.1]
  JTN15_12465 [QRZ85633.1]
  JTN15_01165 [QRZ86464.1]
GH13
  JTN15_01175 (TreC) [QRZ86466.1]
  JTN15_13575 (AmyA) [QRZ85835.1]
  JTN15_10070 [QRZ85198.1]
GH18
  JTN15_12630 [QRZ85665.1]
GH18+CBM5
  JTN15_04980 [QRZ87171.1]
  JTN15_02175 [QRZ86644.1]
GH19+CBM73
  JTN15_03110 [QRZ86819.1]
GH23
  JTN15_12965 (EmtA) [QRZ85720.1]
  JTN15_15720 (MltF) [QRZ87870.1]
  JTN15_02050 (SltY) [QRZ86620.1]
  JTN15_00270 [QRZ87710.1]
GH23+CBM50+CBM50
  JTN15_03245 (MltD) [QRZ86839.1]
GH28
  JTN15_15455 [QRZ86170.1]
GH31
  JTN15_06095 [QRZ87364.1]
GH32
  JTN15_06860 [QRZ87512.1]
GH33
  JTN15_09845 [QRZ85154.1]
GH37
  JTN15_12955 [QRZ85718.1]
GH43
  JTN15_02755 [QRZ86753.1]
GH43+CBM91
  JTN15_11835 [QRZ85528.1]
GH73
  JTN15_07010 (FlgJ) [QRZ87540.1]
GH105
  JTN15_13425 [QRZ85809.1]
  JTN15_15465 [QRZ86171.1]
GH108
  JTN15_02165 [QRZ86642.1]
GH186
  JTN15_07475 (MdoG) [QRZ87621.1]
  JTN15_11355 [QRZ85439.1]
GHnc
  JTN15_11960 [QRZ85553.1]
  JTN15_07635 (YceG) [QRZ87651.1]
GT2
  JTN15_07480 (MdoH) [QRZ87622.1]
  JTN15_03410 [QRZ86870.1]
  JTN15_00540 (PgaC) [QRZ86346.1]
GT4
  JTN15_03405 [QRZ86869.1]
  JTN15_03400 [QRZ86868.1]
GT19
  JTN15_03090 (LpxB) [QRZ86815.1]
GT20
  JTN15_13440 (OtsA) [QRZ85812.1]
GT28
  JTN15_02655 (MurG) [QRZ86733.1]
GT51
  JTN15_15585 (PbpC) [QRZ86194.1]
  JTN15_02930 (MrcB) [QRZ86784.1]
GT119
  JTN15_02650 (FtsW) [QRZ86732.1]
  JTN15_05180 (MrdB) [QRZ87206.1]
PL22
  JTN15_08205 [QRZ84855.1]
CE4
  JTN15_10300 (PuuE) [QRZ85240.1]
CE4+GH153
  JTN15_00545 (PgaB) [QRZ86347.1]
CE8
  JTN15_05800 [QRZ87306.1]
CE9
  JTN15_05335 (NagA) [QRZ87229.1]
CE11
  JTN15_02685 (LpxC) [QRZ86739.1]
CBM34+GH13
  JTN15_03855 (MalZ) [QRZ86954.1]
CBM50
  JTN15_13335 (MepM) [QRZ85791.1]
CBMnc
  JTN15_08540 [QRZ84912.1]

Together, these records describe Klebsiella aerogenes Colony371.